Urate degradation in Thioclava indica

Class: Purine metabolism. Proteins placed by automatic annotation (unreviewed entries).

Other members. Genes: DT23_13680 (A0A074KFE7)
